β-carotene biosynthesis

Organism: Zea mays HP301
Source: MaizeGDB_E2P2_HP301 E2P2 pathway table (computationally predicted pathway/genome database)

Identifier: PWY-5943
Pathway class: C40 Carotenoid Biosynthesis
Evidence in the reference record: computational, experimental
References: PMID 9391170

Summary (from the reference record of this pathway):
General information: Carotenoids with cyclic ends are integral constituents of plants, algae and cyanobacteria photosynthetic reaction centers. Animals, including humans, cannot synthesize carotenoids, although they are an essential source of retinoids and vitamin A. These isoprenoids pigments are lipid-soluble and are involved in a variety of functions including: protection against photooxidative stress through energy-dissipation of excess light absorbed by the antenna pigments; light-harvest for photosynthesis; the prominent lutein, as well as zeaxanthin, are involved in the reduction of cataract and macular degeneration; others are exploited as coloring agents in flowers and fruits to attract pollinators (and in industry as food colorant) and agents of seed dispersal; finally they are precursors for the plant growth hormone abscisic acid and vitamin A (for a succinct review of the applications of carotenoids, see [PMID 15012246]). Carotenoids are C40 isoprenoids which consist of eight isoprene units and can be divided in two major groups: carotene and xanthophylls. Carotenes are linear or cyclized hydrocarbons such as lycopene, α-carotene and β-carotene. Xanthophylls are oxygenated derivatives (epoxy, keto or hydroxyl groups) of carotenes; for example: lutein, zeaxanthin. The carotenoid composition varies from species to species; the concentration and composition of xanthophylls are affected by light intensity and the accumulation of specific carotenoids in fruit and flower chromoplasts is a highly, developmentally regulated process [PMID 12232210, 8485401]. Important carotenoids variations are observed during fruit ripening (for review, see [PMID 10205893]). Higher plant chloroplasts typically accumulate lutein, β-carotene, violaxanthin and neoxanthin in the thylakoid membrane-bound photosystems [PMID 1885603]. β-Carotene is generally found in the reaction center where it plays a critical photoprotective role by quenching triplet chlorophyll and singlet oxygen, and can undergo rapid degradation during photooxidation. Adjacent to the reaction centers, in the core complex proteins, β-carotene and lutein can be found [PMID 1885603, 8444169]. Finally, the surrounding antenna complexes contain xanthophylls (lutein, violaxanthin and neoxanthin) [PMID 1885603, 8444169]. In the chromoplasts of ripening fruits and flower petals, and in the chloroplasts of senescing leaves, the carotenoids are found in membranes or in oil bodies or other structures within the stroma. This pathway: An important branch-point in the biosynthesis of carotenoids lies in the cyclization of the linear, pink all-trans-lycopene into carotenes with all-β-, all-ε- or mixed β and ε rings. The cyclization reactions are catalyzed by lycopene β- or ε-cyclases. These cyclases all share a conserved amino acid sequence signature and bind dinucleotides such as FAD and NADP [PMID 8837512], but otherwise share little resemblance. A single cyclization performed by a lycopene β-cyclase adds a β ring at one end, resulting in γ-carotene. A second cyclization at the other end produces all-trans-β-carotene.

Reactions in order:
1. all-trans-lycopene => γ-carotene (EC 5.5.1.19; RXN1F-150)
   no enzyme is linked to this step in the database
2. γ-carotene => β-carotene (EC 5.5.1.19; RXN1F-151)
   enzyme: lycopene beta-cyclase, encoded by Zm00027ab181470, Zm00027ab239100

Genes (2): Zm00027ab181470, Zm00027ab239100
